# Solute transport > carrier-mediated transport > VIT family > metal cation transporter (MEB)

Organism: Asparagus officinalis
Source: MapMan bin assignment (PLAZA 5.0)

Genes assigned to this bin (1):
- evm.TU.AsparagusV1_08.267.V1.1

Identifier: 24.2.12.2
Parent bin: Solute transport > carrier-mediated transport > VIT family
